Organism: Flavobacterium frigoris PS1. Proteins placed by automatic annotation (unreviewed entries).

Sub-pathway: IMP from 5-formamido-1-(5-phospho-D-ribosyl)imidazole-4-carboxamide
Step 1 of 1: IMP cyclohydrolase (EC 3.5.4.10); phosphoribosylaminoimidazolecarboxamide formyltransferase (EC 2.1.2.3). Genes: purH (HJ01_01071, H7FPH3)
  IMP + H2O = 5-formamido-1-(5-phospho-D-ribosyl)imidazole-4-carboxamide [RHEA:18445]
  (6R)-10-formyltetrahydrofolate + 5-amino-1-(5-phospho-beta-D-ribosyl)imidazole-4-carboxamide = 5-formamido-1-(5-phospho-D-ribosyl)imidazole-4-carboxamide + (6S)-5,6,7,8-tetrahydrofolate [RHEA:22192]

Sub-pathway: N(1)-(5-phospho-D-ribosyl)glycinamide from 5-phospho-alpha-D-ribose 1-diphosphate
Step 2 of 2: phosphoribosylamine--glycine ligase (EC 6.3.4.13). Genes: purD (HJ01_00673, H7FNK2)
  5-phospho-beta-D-ribosylamine + glycine + ATP = N(1)-(5-phospho-beta-D-ribosyl)glycinamide + ADP + phosphate + H(+) [RHEA:17453]

Sub-pathway: N(2)-formyl-N(1)-(5-phospho-D-ribosyl)glycinamide from N(1)-(5-phospho-D-ribosyl)glycinamide (10-formyl THF route)
Step 1 of 1: phosphoribosylglycinamide formyltransferase 1 (EC 2.1.2.2). Genes: purN (HJ01_00828, H7FN12)
  N(1)-(5-phospho-beta-D-ribosyl)glycinamide + (6R)-10-formyltetrahydrofolate = N(2)-formyl-N(1)-(5-phospho-beta-D-ribosyl)glycinamide + (6S)-5,6,7,8-tetrahydrofolate + H(+) [RHEA:15053]

Sub-pathway: N(2)-formyl-N(1)-(5-phospho-D-ribosyl)glycinamide from N(1)-(5-phospho-D-ribosyl)glycinamide (formate route)
Step 1 of 1: phosphoribosylglycinamide formyltransferase 2 (EC 6.3.1.21). Genes: purT (HJ01_01435, H7FQH5)
  N(1)-(5-phospho-beta-D-ribosyl)glycinamide + formate + ATP = N(2)-formyl-N(1)-(5-phospho-beta-D-ribosyl)glycinamide + ADP + phosphate + H(+) [RHEA:24829]

Sub-pathway: 5-amino-1-(5-phospho-D-ribosyl)imidazole from N(2)-formyl-N(1)-(5-phospho-D-ribosyl)glycinamide
Step 1 of 2: phosphoribosylformylglycinamidine synthase (EC 6.3.5.3). Genes: purL (HJ01_02772, H7FU52)
  N(2)-formyl-N(1)-(5-phospho-beta-D-ribosyl)glycinamide + L-glutamine + ATP + H2O = 2-formamido-N(1)-(5-O-phospho-beta-D-ribosyl)acetamidine + L-glutamate + ADP + phosphate + H(+) [RHEA:17129]
Step 2 of 2: phosphoribosylformylglycinamidine cyclo-ligase (EC 6.3.3.1). Genes: HJ01_01809 (H7FR23)
  2-formamido-N(1)-(5-O-phospho-beta-D-ribosyl)acetamidine + ATP = 5-amino-1-(5-phospho-beta-D-ribosyl)imidazole + ADP + phosphate + H(+) [RHEA:23032]

Sub-pathway: 5-amino-1-(5-phospho-D-ribosyl)imidazole-4-carboxylate from 5-amino-1-(5-phospho-D-ribosyl)imidazole (N5-CAIR route)
Step 1 of 2: 5-(carboxyamino)imidazole ribonucleotide synthase (EC 6.3.4.18). Genes: purK (HJ01_00422, H7FMF3)
  5-amino-1-(5-phospho-beta-D-ribosyl)imidazole + hydrogencarbonate + ATP = 5-carboxyamino-1-(5-phospho-D-ribosyl)imidazole + ADP + phosphate + 2 H(+) [RHEA:19317]
Step 2 of 2: 5-(carboxyamino)imidazole ribonucleotide mutase (EC 5.4.99.18). Genes: purE (HJ01_00423, H7FMF4)
  5-carboxyamino-1-(5-phospho-D-ribosyl)imidazole + H(+) = 5-amino-1-(5-phospho-D-ribosyl)imidazole-4-carboxylate [RHEA:13193]

Sub-pathway: 5-amino-1-(5-phospho-D-ribosyl)imidazole-4-carboxamide from 5-amino-1-(5-phospho-D-ribosyl)imidazole-4-carboxylate
Step 1 of 2: phosphoribosylaminoimidazolesuccinocarboxamide synthase (EC 6.3.2.6). Genes: purC (HJ01_03361, H7FW14)
  5-amino-1-(5-phospho-D-ribosyl)imidazole-4-carboxylate + L-aspartate + ATP = (2S)-2-[5-amino-1-(5-phospho-beta-D-ribosyl)imidazole-4-carboxamido]succinate + ADP + phosphate + 2 H(+) [RHEA:22628]
Step 2 of 2: adenylosuccinate lyase (EC 4.3.2.2). Genes: HJ01_01887 (H7FTB1)
  N(6)-(1,2-dicarboxyethyl)-AMP = fumarate + AMP [RHEA:16853]
  (2S)-2-[5-amino-1-(5-phospho-beta-D-ribosyl)imidazole-4-carboxamido]succinate = 5-amino-1-(5-phospho-beta-D-ribosyl)imidazole-4-carboxamide + fumarate [RHEA:23920]

Sub-pathway: formate from 10-formyl-5,6,7,8-tetrahydrofolate
Step 1 of 1: formyltetrahydrofolate deformylase (EC 3.5.1.10). Genes: purU (HJ01_01793, H7FR07)
  (6R)-10-formyltetrahydrofolate + H2O = (6S)-5,6,7,8-tetrahydrofolate + formate + H(+) [RHEA:19833]

Pathway: IMP biosynthesis via de novo pathway (purine metabolism) in Flavobacterium frigoris PS1.
